RNA degradation - Flavobacterium okayamense
KEGG pathway fok03018
Organism: Flavobacterium okayamense (Prokaryotes > Bacteria > Bacteroidota > Flavobacterium)
Derived from the reference map by orthology, which does not show that the pathway is active here.
Only part of this genome's gene assignments is listed here.
Class: Genetic Information Processing > Folding, sorting and degradation

[Genes]
- pfkA (KK2020170_20360): ATP-dependent 6-phosphofructokinase [K00850; EC 2.7.1.11]
- ppk (KK2020170_19400): polyphosphate kinase [K00937; EC 2.7.4.1]
- pnp (KK2020170_02210): polyribonucleotide nucleotidyltransferase [K00962; EC 2.7.7.8]
- eno (KK2020170_01620): enolase [K01689; EC 4.2.1.11]
- rho (KK2020170_15090): transcription termination factor Rho [K03628]
- recQ1 (KK2020170_00820): ATP-dependent DNA helicase RecQ [K03654; EC 5.6.2.4]
- recQ2 (KK2020170_25440): ATP-dependent DNA helicase RecQ [K03654; EC 5.6.2.4]
- dnaK (KK2020170_19090): molecular chaperone DnaK [K04043]
- groL (KK2020170_11460): chaperonin GroEL [K04077; EC 5.6.1.7]
- KK2020170_17180: DEAD/DEAH box helicase [K05592; EC 5.6.2.7]
- rnr (KK2020170_06770): ribonuclease R [K12573; EC 3.1.13.1]
- rny (KK2020170_25320): ribonucrease Y [K18682; EC 3.1.-.-]
